L-kynurenine degradation in Deinococcus xianganensis

Class: Amino-acid degradation. Proteins placed by automatic annotation (unreviewed entries).

Sub-pathway: L-alanine and anthranilate from L-kynurenine
Step 1 of 1: kynureninase (EC 3.7.1.3). Genes: kynU (GLX28_18335, A0A6I4YJD4)
  L-kynurenine + H2O = anthranilate + L-alanine + H(+) [RHEA:16813]
  3-hydroxy-L-kynurenine + H2O = 3-hydroxyanthranilate + L-alanine + H(+) [RHEA:25143]
